MapMan bin: Cell wall organisation > pectin > homogalacturonan
Species: Selaginella moellendorffii
Database: MapMan bin assignment (PLAZA 5.0)
Identifier: 21.3.1
Parent bin: Cell wall organisation > pectin
Child terms with annotated genes: Cell wall organisation > pectin > homogalacturonan > biosynthesis (3); Cell wall organisation > pectin > homogalacturonan > modification and degradation (23)

Cell wall organisation > pectin > homogalacturonan > biosynthesis (3):
- SMO361G0335
- SMO367G1231
- SMO367G0249

Cell wall organisation > pectin > homogalacturonan > modification and degradation (23):
SMO118G0187, SMO119G0321, SMO139G0140, SMO140G0036, SMO143G0009, SMO143G0072, SMO157G0010, SMO174G0198, SMO196G0072, SMO196G0207, SMO196G0210, SMO347G0177, SMO353G0108, SMO356G0743, SMO364G0137, SMO364G0398, SMO364G0420, SMO364G0574, SMO364G0770, SMO364G0787, SMO367G0423, SMO367G1150, SMO367G1180
